A KEGG organism pathway
Organism: Pseudarthrobacter defluvii (Prokaryotes > Bacteria > Actinomycetota > Pseudarthrobacter)
Projected from a reference pathway through KEGG orthologs, so not all of it need apply to this organism.
Only part of this genome's gene assignments is listed here.

Reactions
1D-myo-Inositol 3-phosphate => myo-Inositol. 1D-myo-Inositol 3-phosphate + H2O <=> myo-Inositol + Orthophosphate (R01187, EC 3.1.3.25). Catalysed by myo-inositol-1(or 4)-monophosphatase: JCQ34_03905, JCQ34_06310.
1-Phosphatidyl-D-myo-inositol => Inositol 1-phosphate. 1-Phosphatidyl-D-myo-inositol + H2O <=> Inositol 1-phosphate + 1,2-Diacyl-sn-glycerol (R03332, EC 3.1.4.3). Catalysed by phospholipase C: JCQ34_04755, JCQ34_08605, JCQ34_14525.
Inositol 1-phosphate => myo-Inositol. Inositol 1-phosphate + H2O <=> myo-Inositol + Orthophosphate (R01185, EC 3.1.3.25). Catalysed by myo-inositol-1(or 4)-monophosphatase: JCQ34_03905, JCQ34_06310.
myo-Inositol <=> 2,4,6/3,5-Pentahydroxycyclohexanone. myo-Inositol + NAD+ <=> 2,4,6/3,5-Pentahydroxycyclohexanone + NADH + H+ (R01183, EC 1.1.1.18). Catalysed by myo-inositol 2-dehydrogenase / D-chiro-inositol 1-dehydrogenase: JCQ34_04035, JCQ34_04435.
2,4,6/3,5-Pentahydroxycyclohexanone <=> 3D-3,5/4-Trihydroxycyclohexane-1,2-dione. 2,4,6/3,5-Pentahydroxycyclohexanone <=> 3D-3,5/4-Trihydroxycyclohexane-1,2-dione + H2O (R02782, EC 4.2.1.44). Catalysed by inosose dehydratase: JCQ34_04030, JCQ34_05030.
3D-3,5/4-Trihydroxycyclohexane-1,2-dione => 5-Deoxy-D-glucuronate. 3D-3,5/4-Trihydroxycyclohexane-1,2-dione + H2O <=> 5-Deoxy-D-glucuronate (R08603, EC 3.7.1.22). Catalysed by 3D-(3,5/4)-trihydroxycyclohexane-1,2-dione acylhydrolase (decyclizing): iolD (JCQ34_04020).
5-Deoxy-D-glucuronate <=> 2-Deoxy-5-keto-D-gluconic acid (R08503, EC 5.3.1.30). Catalysed by 5-deoxy-glucuronate isomerase: iolB (JCQ34_04055).
2-Deoxy-5-keto-D-gluconic acid => 2-Deoxy-5-keto-D-gluconic acid 6-phosphate. 2-Deoxy-5-keto-D-gluconic acid + ATP <=> 2-Deoxy-5-keto-D-gluconic acid 6-phosphate + ADP (R05661, EC 2.7.1.92). Catalysed by 5-dehydro-2-deoxygluconokinase: iolC (JCQ34_04010).
3-Oxopropanoate => Acetyl-CoA. 3-Oxopropanoate + CoA + NAD+ <=> Acetyl-CoA + CO2 + NADH + H+ (R00705, EC 1.2.1.18, 1.2.1.27). Catalysed by malonate-semialdehyde dehydrogenase (acetylating) / methylmalonate-semialdehyde dehydrogenase: JCQ34_04025, JCQ34_06435.
3-Oxopropanoate => Acetyl-CoA. 3-Oxopropanoate + CoA + NADP+ <=> Acetyl-CoA + CO2 + NADPH + H+ (R00706, EC 1.2.1.18). Catalysed by malonate-semialdehyde dehydrogenase (acetylating) / methylmalonate-semialdehyde dehydrogenase: JCQ34_04025, JCQ34_06435.
Glycerone phosphate => D-Glyceraldehyde 3-phosphate. D-Glyceraldehyde 3-phosphate <=> Glycerone phosphate (R01015, EC 5.3.1.1). Catalysed by triosephosphate isomerase (TIM): JCQ34_03990, JCQ34_09140.
myo-Inositol 4-phosphate => myo-Inositol. myo-Inositol 4-phosphate + H2O <=> myo-Inositol + Orthophosphate (R01186, EC 3.1.3.25). Catalysed by myo-inositol-1(or 4)-monophosphatase: JCQ34_03905, JCQ34_06310.
D-Glucose 6-phosphate <=> 1D-myo-Inositol 3-phosphate (R07324, EC 5.5.1.4). Catalysed by myo-inositol-1-phosphate synthase: JCQ34_13205.
1D-chiro-Inositol <=> 1-Keto-D-chiro-inositol. 1D-chiro-Inositol + NAD+ <=> 1-Keto-D-chiro-inositol + NADH + H+ (R09951, EC 1.1.1.369). Catalysed by myo-inositol 2-dehydrogenase / D-chiro-inositol 1-dehydrogenase: JCQ34_04035, JCQ34_04435.

Other genes on the map
JCQ34_20340: phosphoesterase [K21302; EC 3.1.3.64]

Name of this pathway: Inositol phosphate metabolism - Pseudarthrobacter defluvii
KEGG pathway pdel00562
Class: Metabolism > Carbohydrate metabolism
